A KEGG organism pathway
Organism: Streptomyces chartreusis (Prokaryotes > Bacteria > Actinomycetota > Streptomyces)
Genes are placed on KEGG's reference pathway by orthology. The organism may not use every step.

[Interactions and regulation (reference wiring, genes placed by orthology)]
* Vancomycin is linked to CP983_42260 [vanSAc] (relation type not given).
* CP983_42260 [vanSAc] activates CP983_42265 [vanRAc] by phosphorylation.
* CP983_42265 [vanRAc] induces expression of CP983_36275 [vanX]/CP983_39425 [vanX] and CP983_42270 [vanY].

[Genes]
* CP983_42260: sensor histidine kinase [K18351; EC 2.7.13.3]
* CP983_42265: DNA-binding response regulator [K18352]
* CP983_36275: D-alanyl-D-alanine dipeptidase [K08641; EC 3.4.13.22]
* CP983_39425: dipeptidase [K08641; EC 3.4.13.22]
* CP983_12795: D-alanine--D-alanine ligase [K01921; EC 6.3.2.4]
* alr (CP983_17165): alanine racemase [K01775; EC 5.1.1.1]
* CP983_31860: UDP-N-acetylmuramoyl-tripeptide--D-alanyl-D-alanine ligase [K01929; EC 6.3.2.10]
* CP983_31865: phospho-N-acetylmuramoyl-pentapeptide-transferase [K01000; EC 2.7.8.13]
* murG (CP983_31880): undecaprenyldiphospho-muramoylpentapeptide beta-N-acetylglucosaminyltransferase [K02563; EC 2.4.1.227]
* CP983_00805: UDP-N-acetylglucosamine--N-acetylmuramyl-(pentapeptide) pyrophosphoryl-undecaprenol N-acetylglucosamine transferase [K02563; EC 2.4.1.227]
* CP983_42270: peptidase M15 [K07260; EC 3.4.17.14]
* CP983_42275: hypothetical protein [K18353]
* CP983_30965: hypothetical protein [K18353]

The pathway described above: Vancomycin resistance - Streptomyces chartreusis
KEGG pathway scha01502
Class: Human Diseases > Drug resistance: antimicrobial
